A KEGG organism pathway
Organism: Luidia clathrata (European starfish) (Eukaryotes > Animals > other Deuterostomes > Echinoderms)
The steps and any description are KEGG's general ones. This genome's genes are matched to them by orthology.

[Reaction sequence 1]
1) Uracil <=> 5,6-Dihydrouracil. 5,6-Dihydrouracil + NADP+ <=> Uracil + NADPH + H+ (R00978, EC 1.3.1.2). Catalysed by dihydropyrimidine dehydrogenase (NADP+): 117297510.
2) 5,6-Dihydrouracil <=> 3-Ureidopropionate. 5,6-Dihydrouracil + H2O <=> 3-Ureidopropionate (R02269, EC 3.5.2.2). Catalysed by dihydropyrimidinase: 117299460.
3) 3-Ureidopropionate <=> beta-Alanine. 3-Ureidopropionate + H2O <=> beta-Alanine + CO2 + Ammonia (R00905, EC 3.5.1.6). Catalysed by beta-ureidopropionase: 117290333.
4) New starting compound: Thymine => (R)-5,6-Dihydrothymine. (R)-5,6-Dihydrothymine + NADP+ <=> Thymine + NADPH + H+ (R01415, EC 1.3.1.2). Catalysed by dihydropyrimidine dehydrogenase (NADP+): 117297510.
5) (R)-5,6-Dihydrothymine => (R)-3-Ureidoisobutyrate. (R)-5,6-Dihydrothymine + H2O <=> (R)-3-Ureidoisobutyrate (R03055, EC 3.5.2.2). Catalysed by dihydropyrimidinase: 117299460.
6) (R)-3-Ureidoisobutyrate => (R)-3-Amino-2-methylpropanoate. (R)-3-Ureidoisobutyrate + H2O <=> (R)-3-Amino-2-methylpropanoate + CO2 + Ammonia (R04666, EC 3.5.1.6). Catalysed by beta-ureidopropionase: 117290333.

[Reaction sequence 2 (genes listed for only part of it)]
1) Propanoyl-CoA <=> Propenoyl-CoA. Electron-transferring flavoprotein + Propanoyl-CoA <=> Reduced electron-transferring flavoprotein + Propenoyl-CoA (R04432, EC 1.3.8.1). Catalysed by butyryl-CoA dehydrogenase: 117290884. Alternatively: Propanoyl-CoA + Oxygen <=> Propenoyl-CoA + Hydrogen peroxide (R12356, EC 1.3.3.6). Catalysed by acyl-CoA oxidase: 117290730, 117300824, 117307137.
2) Propenoyl-CoA <=> 3-Hydroxypropionyl-CoA. 3-Hydroxypropionyl-CoA <=> Propenoyl-CoA + H2O (R03045, EC 4.2.1.17). Catalysed by enoyl-CoA hydratase: 117293121; enoyl-CoA hydratase / 3-hydroxyacyl-CoA dehydrogenase / 3,2-trans-enoyl-CoA isomerase: 117299859; enoyl-CoA hydratase / long-chain 3-hydroxyacyl-CoA dehydrogenase: 117304517.
3) 3-Hydroxypropionyl-CoA <=> 3-Hydroxypropanoate. 3-Hydroxypropanoate + CoA <=> 3-Hydroxypropionyl-CoA + H2O (R03158, EC 3.1.2.4). Catalysed by 3-hydroxyisobutyryl-CoA hydrolase: 117287736.
4) 3-Hydroxypropanoate <=> 3-Oxopropanoate. Reaction R01608. No gene is listed for this step.
5) 3-Oxopropanoate => Acetyl-CoA. 3-Oxopropanoate + CoA + NAD+ <=> Acetyl-CoA + CO2 + NADH + H+ (R00705, EC 1.2.1.18, 1.2.1.27). Catalysed by malonate-semialdehyde dehydrogenase (acetylating) / methylmalonate-semialdehyde dehydrogenase: 117291161. Alternatively: 3-Oxopropanoate + CoA + NADP+ <=> Acetyl-CoA + CO2 + NADPH + H+ (R00706, EC 1.2.1.18). Catalysed by malonate-semialdehyde dehydrogenase (acetylating) / methylmalonate-semialdehyde dehydrogenase: 117291161.

[Further reactions]
* beta-Alanine <=> 3-Oxopropanoate. beta-Alanine + 2-Oxoglutarate <=> 3-Oxopropanoate + L-Glutamate (R00908, EC 2.6.1.19). Catalysed by 4-aminobutyrate aminotransferase / (S)-3-amino-2-methylpropionate transaminase: 117292542, 117292544, 117294938.
* Carnosine => beta-Alanine + L-Histidine. Carnosine + H2O <=> beta-Alanine + L-Histidine (R01166, EC 3.4.13.18). Catalysed by cytosolic nonspecific dipeptidase: 117305311.
* L-Aspartate => beta-Alanine. L-Aspartate <=> beta-Alanine + CO2 (R00489, EC 4.1.1.11, 4.1.1.15). Catalysed by glutamate decarboxylase: 117288271; sulfinoalanine decarboxylase / aspartate 1-decarboxylase: 117287900.
* Malonyl-CoA => Acetyl-CoA. Malonyl-CoA <=> Acetyl-CoA + CO2 (R00233, EC 4.1.1.9). Catalysed by malonyl-CoA decarboxylase: 117297049.
* Spermine => Spermidine + 3-Aminopropanal. Spermine + Oxygen + H2O <=> Spermidine + 3-Aminopropanal + Hydrogen peroxide (R09076, EC 1.5.3.16). Catalysed by polyamine oxidase: 117289947, 117290988, 117298583, 117305166, 117305415, 117305416, 117305417.
* 3-Aminopropanal => beta-Alanine. 3-Aminopropanal + NAD+ + H2O <=> beta-Alanine + NADH + H+ (R00904, EC 1.2.1.3, 1.2.1.5). Catalysed by aldehyde dehydrogenase (NAD+): 117291540, 117291868, 117295489, 117299232; aldehyde dehydrogenase (NAD(P)+): 117299256; aldehyde dehydrogenase family 9 member A1: 117302874; aldehyde dehydrogenase family 7 member A1: 117295611.
* Spermidine => 1,3-Diaminopropane + 4-Aminobutyraldehyde. Spermidine + Oxygen + H2O <=> 1,3-Diaminopropane + 4-Aminobutyraldehyde + Hydrogen peroxide (R01914, EC 1.5.3.14). Catalysed by polyamine oxidase: 117289947, 117290988, 117298583, 117305166, 117305415, 117305416, 117305417.
* 4-Aminobutyraldehyde => 4-Aminobutanoate. 4-Aminobutyraldehyde + NAD+ + H2O <=> 4-Aminobutanoate + NADH + H+ (R02549, EC 1.2.1.3). Catalysed by aldehyde dehydrogenase (NAD+): 117291540, 117291868, 117295489, 117299232; aldehyde dehydrogenase family 9 member A1: 117302874; aldehyde dehydrogenase family 7 member A1: 117295611.

Name of this pathway: beta-Alanine metabolism - Luidia clathrata (European starfish)
KEGG pathway arun00410
Class: Metabolism > Metabolism of other amino acids

[Modules complete in this genome]
* Pyrimidine degradation, uracil => beta-alanine, thymine => 3-aminoisobutanoate (M00046)
